One subsystem of Gut microbiome atlas model msp_0953, a genome-scale metabolic model of unclassified Gemmiger (metagenomic species pangenome msp_0953): 3 reactions.
The model file names no subsystems; reactions are grouped by the subsystem or pathway that their identifiers have in BiGG, VMH, KEGG or MetaCyc, so a group may be only a fragment of its pathway.

1. Pyruvate:carbon-dioxide ligase (ADP-forming), EC 6.4.1.1
   ATP + Pyruvate + H2CO3 ⇌ ADP + Phosphate + Oxaloacetate + H+  (cytosol)

2. (S)-Malate hydro-lyase, EC 4.2.1.2
   L-Malate ⇌ H2O + Fumarate  (cytosol)

3. Succinate:ubiquinone oxidoreductase, EC 1.3.5.1
   Succinate + Q ⇌ Fumarate + QH2  (cytosol)

Subsystem: Citrate cycle (TCA cycle)